Pathway: Glycerolipid metabolism - Ruminococcus lactaris
KEGG pathway rlr00561
Organism: Ruminococcus lactaris (Prokaryotes > Bacteria > Clostridia > Mediterraneibacter)
The steps and any description are KEGG's general ones. This genome's genes are matched to them by orthology.
Class: Metabolism > Lipid metabolism

## Reactions
- 1-Acyl-sn-glycerol 3-phosphate => Phosphatidate. Phosphatidate + CoA <=> 1-Acyl-sn-glycerol 3-phosphate + Acyl-CoA (R02241, EC 2.3.1.51). Catalysed by 1-acyl-sn-glycerol-3-phosphate acyltransferase: NQ541_10280.
- Glycerol => sn-Glycerol 3-phosphate. ATP + Glycerol <=> ADP + sn-Glycerol 3-phosphate (R00847, EC 2.7.1.30). Catalysed by glycerol kinase: glpK (NQ541_01270).
- Acyl phosphate + sn-Glycerol 3-phosphate => 1-Acyl-sn-glycerol 3-phosphate. Acyl phosphate + sn-Glycerol 3-phosphate <=> 1-Acyl-sn-glycerol 3-phosphate + Orthophosphate (R12241, EC 2.3.1.275). Catalysed by acyl phosphate:glycerol-3-phosphate acyltransferase: plsY (NQ541_07055).
- D-Glyceraldehyde <=> D-Glycerate. D-Glyceraldehyde + NAD+ + H2O <=> D-Glycerate + NADH + H+ (R01752, EC 1.2.1.3). Catalysed by aldehyde dehydrogenase (NAD+): NQ541_03380.
- D-Glycerate => 2-Phospho-D-glycerate. D-Glycerate + ATP <=> 2-Phospho-D-glycerate + ADP (R08572, EC 2.7.1.165). Catalysed by glycerate 2-kinase: NQ541_11105.
- Acyl-[acyl-carrier protein] => Acyl phosphate. Acyl-[acyl-carrier protein] + Orthophosphate <=> Acyl phosphate + Acyl-carrier protein (R12240, EC 2.3.1.274). Catalysed by phosphate acyltransferase: plsX (NQ541_06735).
